S-adenosyl-L-methionine biosynthesis in Clunio marinus

Class: Amino-acid biosynthesis. Proteins placed by automatic annotation (unreviewed entries).

Sub-pathway: S-adenosyl-L-methionine from L-methionine
Step 1 of 1: methionine adenosyltransferase (EC 2.5.1.6). Genes: CLUMA_CG005564 (A0A1J1HV75)
  L-methionine + ATP + H2O = S-adenosyl-L-methionine + phosphate + diphosphate [RHEA:21080]
